Pyrimidine degradation in Boseaceae bacterium BT-24-1

Genome GCA_025846845.1 (Alphaproteobacteria); 7 of 7 orthologous groups present.

- SsuD, Pyrimidine monooxygenase RutA (COG2141; EC 1.14.99.46): OIU35_03960 (MCV9935509.1, 441 aa), OIU35_11500 (MCV9936988.1, 345 aa), OIU35_15760 (MCV9937810.1, 335 aa), OIU35_16225 (MCV9937903.1, 448 aa), OIU35_17755 (MCV9938203.1, 346 aa), OIU35_20695 (MCV9938772.1, 334 aa), OIU35_20700 (MCV9938773.1, 447 aa), OIU35_20730 (MCV9938778.1, 351 aa), OIU35_28380 (MCV9940292.1, 423 aa), OIU35_30345 (MCV9940670.1, 406 aa)
  (1) uracil + FMNH2 + NADH + O2 = (Z)-3-ureidoacrylate + FMN + NAD(+) + H2O + H(+). (2) thymine + FMNH2 + NADH + O2 = (Z)-2-methylureidoacrylate + FMN + NAD(+) + H2O + H(+)
- PncA, Ureidoacrylate amidohydrolase (COG1335; EC 3.5.1.110): OIU35_00850 (MCV9934899.1, 537 aa), OIU35_01200 (MCV9934968.1, 241 aa), OIU35_08060 (MCV9936315.1, 243 aa), OIU35_09460 (MCV9936591.1, 228 aa), OIU35_09570 (MCV9936612.1, 217 aa), OIU35_13105 (MCV9937296.1, 213 aa), OIU35_17835 (MCV9938217.1, 186 aa), OIU35_28025 (MCV9940223.1, 176 aa), OIU35_28870 (MCV9940384.1, 187 aa)
  (1) (Z)-3-ureidoacrylate + H2O + H(+) = (Z)-3-aminoacrylate + NH4(+) + CO2. (2) (Z)-2-methylureidoacrylate + H2O + H(+) = (Z)-2-methylaminoacrylate + NH4(+) + CO2
- RidA, Enamine deaminase RidA (COG0251; EC 3.5.99.10): OIU35_00395 (MCV9934810.1, 116 aa), OIU35_01225 (MCV9934973.1, 128 aa), OIU35_01620 (MCV9935052.1, 140 aa), OIU35_02470 (MCV9935218.1, 143 aa), OIU35_02815 (MCV9935286.1, 133 aa), OIU35_04715 (MCV9935656.1, 124 aa), OIU35_09910 (MCV9936679.1, 142 aa), OIU35_10870 (MCV9936863.1, 138 aa), OIU35_10970 (MCV9936883.1, 132 aa), OIU35_12570 (MCV9937193.1, 128 aa), OIU35_16180 (MCV9937894.1, 131 aa), OIU35_16845 (MCV9938025.1, 131 aa), OIU35_17060 (MCV9938068.1, 116 aa), OIU35_18385 (MCV9938321.1, 114 aa), OIU35_18930 (MCV9938429.1, 408 aa), OIU35_19295 (MCV9938497.1, 129 aa), OIU35_21030 (MCV9938838.1, 131 aa), OIU35_21240 (MCV9938880.1, 115 aa), OIU35_25340 (MCV9939690.1, 134 aa), OIU35_25980 (MCV9939817.1, 157 aa), OIU35_31950 (MCV9940989.1, 152 aa)
  (1) 2-iminobutanoate + H2O = 2-oxobutanoate + NH4(+). (2) 2-iminopropanoate + H2O = pyruvate + NH4(+)
- NfnB, Malonic semialdehyde reductase (COG0778; EC 1.1.1.298): OIU35_05745 (MCV9935858.1, 194 aa), OIU35_12870 (MCV9937252.1, 204 aa), OIU35_16305 (MCV9937918.1, 221 aa), OIU35_25710 (MCV9939764.1, 189 aa), OIU35_29705 (MCV9940547.1, 210 aa), OIU35_30030 (MCV9940611.1, 227 aa)
  3-hydroxypropanoate + NADP(+) = 3-oxopropanoate + NADPH + H(+)
- YdfG, 3-hydroxy acid dehydrogenase (COG4221; 1.1.1.298;EC 1.1.1.381): OIU35_00125 (MCV9934756.1, 241 aa), OIU35_19755 (MCV9938587.1, 242 aa), OIU35_24535 (MCV9939530.1, 230 aa), OIU35_26145 (MCV9939850.1, 253 aa)
  3-hydroxypropanoate + NADP(+) = 3-oxopropanoate + NADPH + H(+); L-allo-threonine + NADP(+) = aminoacetone + CO2 + NADPH
- RutF, NADH-flavin reductase (COG1853; EC 1.5.1.42): OIU35_08415 (MCV9936386.1, 234 aa), OIU35_17760 (MCV9938204.1, 313 aa), OIU35_20690 (MCV9938771.1, 198 aa), OIU35_21335 (MCV9938899.1, 218 aa), OIU35_21945 (MCV9939019.1, 221 aa), OIU35_25705 (MCV9939763.1, 202 aa), OIU35_30870 (MCV9940773.1, 171 aa), OIU35_31360 (MCV9940871.1, 229 aa)
  FMNH2 + NAD(+) = FMN + NADH + 2 H(+)
- UraA, Xanthine/uracil permease (COG2233): OIU35_06285 (MCV9935965.1, 425 aa)
